49283.16 (emmamglass/ProbioticsAndWomensHealth): Biosynthesis of 12-, 14- and 16-membered macrolides
Organism: Paenibacillus thiaminolyticus
7 reactions and 7 genes.
The model file names no subsystems; reactions are grouped by the subsystem or pathway that their identifiers have in BiGG, VMH, KEGG or MetaCyc, so a group may be only a fragment of its pathway.
Identifiers like sen:SACE_0721 are KEGG genes, often of other species, which seem to stand in for this genome's matching genes.

- 6 NADPH + 6 L-methylmalonyl-CoA + 13 H+ + Malonyl-CoA → 6 NADP + 8,8a-Deoxyoleandolide + H2O + 7 CoA + 7 CO2 in the cytosol. R06453, encoded by ag:AAF82408.
- Propionyl-CoA + 6 Methylmalonyl-CoA + 6 NADPH + 12 H+ → 6-Deoxyerythronolide B + H2O + 6 NADP + 7 CoA + 6 CO2 in the cytosol. Propanoyl-Coa:(2S)-Methylmalonyl-Coa Malonyltransferase (Cyclizing) (EC 2.3.1.94), encoded by ag:AAG13917 or sen:SACE_0721 or sen:SACE_0723.
- 5-O-beta-D-Mycaminosyltylactone + 3 NADPH + 3 O2 + 3 H+ → 5-O-beta-D-Mycaminosyltylonolide + 4 H2O + 3 NADP in the cytosol. R06449, encoded by ag:AAA21341.
- YC-17 + NADPH + O2 + H+ → Neomethymycin + H2O + NADP in the cytosol. rxn04323 (EC 1.14.13.185), encoded by ag:AAC68886.
- NADPH + O2 + H+ + YC-17 → Methymycin + H2O + NADP in the cytosol. rxn04324, encoded by ag:AAC68886.
- Narbomycin + NADPH + O2 + H+ → Pikromycin + H2O + NADP in the cytosol. rxn04325, encoded by ag:AAC68886.
- dTDP-L-mycarose + Demethyllactenocin ⇌ Demethylmacrocin + dTDP in the cytosol. Dtdp-L-Mycarose:Demethyllactenocin 4'-O-Alpha-Mycarosyltransferase (EC 2.4.1.-), encoded by ag:AAD41824.

Genes: ag:AAF82408, ag:AAG13917, sen:SACE_0721, sen:SACE_0723, ag:AAA21341, ag:AAC68886, ag:AAD41824